A KEGG organism pathway
Organism: Deinococcus psychrotolerans (Prokaryotes > Bacteria > Deinococcota > Deinococcus)
Derived from the reference map by orthology, which does not show that the pathway is active here.

Genes:
- secA (EHF33_13240): preprotein translocase subunit SecA [K03070; EC 7.4.2.8]
- secE (EHF33_02115): preprotein translocase subunit SecE [K03073]
- secG (EHF33_07205): preprotein translocase subunit SecG [K03075]
- secY (EHF33_08580): preprotein translocase subunit SecY [K03076]
- ffh (EHF33_03320): signal recognition particle protein [K03106; EC 3.6.5.4]
- ftsY (EHF33_00385): fused signal recognition particle receptor [K03110]
- tatA (EHF33_00470): sec-independent protein translocase protein TatA [K03116]
- tatA (EHF33_03765): sec-independent protein translocase protein TatA [K03116]
- tatA (EHF33_11145): sec-independent protein translocase protein TatA [K03116]
- tatC (EHF33_00475): sec-independent protein translocase protein TatC [K03118]
- secD (EHF33_07870): SecD/SecF fusion protein [K12257]
- EHF33_00130: TolC family protein [K12340]
- EHF33_17345: hypothetical protein [K12340]

This pathway is Bacterial secretion system - Deinococcus psychrotolerans.
KEGG pathway dph03070
Class: Environmental Information Processing > Membrane transport
